Organism: Salvia miltiorrhiza. Proteins placed by automatic annotation (unreviewed entries).

Member: 2-methoxy-6-polyprenyl-1,4-benzoquinol methylase (EC 2.1.1.201). Genes: COQ5b (A0A7D0NPD0)
  a 2-methoxy-6-(all-trans-polyprenyl)benzene-1,4-diol + S-adenosyl-L-methionine = a 5-methoxy-2-methyl-3-(all-trans-polyprenyl)benzene-1,4-diol + S-adenosyl-L-homocysteine + H(+) [RHEA:28286]
Member: 3-demethylubiquinol 3-O-methyltransferase (EC 2.1.1.64); polyprenyldihydroxybenzoate methyltransferase (EC 2.1.1.114). Genes: COQ3 (A0A7D0JJ96)
  a 3-demethylubiquinol + S-adenosyl-L-methionine = a ubiquinol + S-adenosyl-L-homocysteine + H(+) [RHEA:44380]
  a 3-demethylubiquinone + S-adenosyl-L-methionine = a ubiquinone + S-adenosyl-L-homocysteine [RHEA:81215]
  a 3,4-dihydroxy-5-(all-trans-polyprenyl)benzoate + S-adenosyl-L-methionine = a 4-hydroxy-3-methoxy-5-(all-trans-polyprenyl)benzoate + S-adenosyl-L-homocysteine + H(+) [RHEA:44452]
Member: 4-hydroxybenzoate polyprenyltransferase (EC 2.5.1.39). Genes: PPT (A0A7D0NPB4)
  an all-trans-polyprenyl diphosphate + 4-hydroxybenzoate = a 4-hydroxy-3-(all-trans-polyprenyl)benzoate + diphosphate [RHEA:44504]
Member: 4-hydroxy-3-polyprenylbenzoate 5-hydroxylase (EC 1.14.15.45); 2-methoxy-6-polyprenylphenol 4-hydroxylase (EC 1.14.15.46). Genes: COQ6 (A0A7D0JR51)
  a 4-hydroxy-3-(all-trans-polyprenyl)benzoate + 2 reduced [2Fe-2S]-[ferredoxin] + O2 + 2 H(+) = a 3,4-dihydroxy-5-(all-trans-polyprenyl)benzoate + 2 oxidized [2Fe-2S]-[ferredoxin] + H2O [RHEA:81195]
  a 2-methoxy-6-(all-trans-polyprenyl)phenol + 2 reduced [2Fe-2S]-[ferredoxin] + O2 + 2 H(+) = a 2-methoxy-6-(all-trans-polyprenyl)benzene-1,4-diol + 2 oxidized [2Fe-2S]-[ferredoxin] + H2O [RHEA:81183]

Pathway: ubiquinone biosynthesis (cofactor biosynthesis) in Salvia miltiorrhiza.
